A KEGG organism pathway
Organism: Natrinema pellirubrum (Prokaryotes > Archaea > Methanobacteriota > Natrinema)
Projected from a reference pathway through KEGG orthologs, so not all of it need apply to this organism.

Reaction sequence 1:
1. Propanoyl-CoA => (S)-Methylmalonyl-CoA. ATP + Propanoyl-CoA + HCO3- <=> ADP + Orthophosphate + (S)-Methylmalonyl-CoA (R01859, EC 6.4.1.3). Catalysed by acetyl-CoA/propionyl-CoA/long-chain acyl-CoA carboxylase, biotin carboxylase, biotin carboxyl carrier protein: Natpe_2541, Natpe_2923; acetyl-CoA/propionyl-CoA carboxylase carboxyl transferase subunit: Natpe_2544; acetyl-CoA/propionyl-CoA carboxylase, PccX subunit: Natpe_2543.
2. (S)-Methylmalonyl-CoA => (R)-Methylmalonyl-CoA. (R)-Methylmalonyl-CoA <=> (S)-Methylmalonyl-CoA (R02765, EC 5.1.99.1). Catalysed by methylmalonyl-CoA/ethylmalonyl-CoA epimerase: Natpe_2107.
3. (R)-Methylmalonyl-CoA <=> Succinyl-CoA (R00833, EC 5.4.99.2). Catalysed by methylmalonyl-CoA mutase, N-terminal domain: Natpe_1904, Natpe_2108; methylmalonyl-CoA mutase, C-terminal domain: Natpe_1905, Natpe_2838.

Reaction sequence 2 (genes listed for only part of it):
1. Oxaloacetate + Acetyl-CoA <=> Citrate. Citrate + CoA <=> Acetyl-CoA + H2O + Oxaloacetate (R00351, EC 2.3.3.1, 2.3.3.5). Catalysed by citrate synthase: Natpe_0732.
2. Citrate <=> cis-Aconitate. Citrate <=> cis-Aconitate + H2O (R01325, EC 4.2.1.3). Catalysed by aconitate hydratase: Natpe_0517, Natpe_2493, Natpe_4415, Natpe_4427.
3. cis-Aconitate <=> Isocitrate. Isocitrate <=> cis-Aconitate + H2O (R01900, EC 4.2.1.3). Catalysed by aconitate hydratase: Natpe_0517, Natpe_2493, Natpe_4415, Natpe_4427.
4. Isocitrate => Oxalosuccinate. Isocitrate + NADP+ <=> Oxalosuccinate + NADPH + H+ (R01899, EC 1.1.1.42). Catalysed by isocitrate dehydrogenase: Natpe_3468, Natpe_4425.
5. Oxalosuccinate => 2-Oxoglutarate. Oxalosuccinate <=> 2-Oxoglutarate + CO2 (R00268, EC 1.1.1.42). Catalysed by isocitrate dehydrogenase: Natpe_3468, Natpe_4425.
6. 2-Oxoglutarate => L-Glutamate. L-Glutamate + NADP+ + H2O <=> 2-Oxoglutarate + Ammonia + NADPH + H+ (R00248, EC 1.4.1.3). Catalysed by glutamate dehydrogenase (NAD(P)+): Natpe_0778, Natpe_1069, Natpe_1754, Natpe_1792, Natpe_1887, Natpe_2874.
7. L-Glutamate => L-threo-3-Methylaspartate. L-threo-3-Methylaspartate <=> L-Glutamate (R00262, EC 5.4.99.1). Catalysed by methylaspartate mutase sigma subunit: Natpe_0789, Natpe_2594; methylaspartate mutase epsilon subunit: Natpe_2593.
8. L-threo-3-Methylaspartate => Mesaconate. L-threo-3-Methylaspartate <=> Mesaconate + Ammonia (R03696, EC 4.3.1.2). Catalysed by methylaspartate ammonia-lyase: Natpe_2592.
9. Mesaconate => 2-Methylfumaryl-CoA. Succinyl-CoA + Mesaconate <=> Succinate + 2-Methylfumaryl-CoA (R10904, EC 2.8.3.26). Catalysed by succinyl-CoA:mesaconate CoA transferase: Natpe_2595.
10. 2-Methylfumaryl-CoA => L-erythro-3-Methylmalyl-CoA. L-erythro-3-Methylmalyl-CoA <=> 2-Methylfumaryl-CoA + H2O (R05076, EC 4.2.1.148). Catalysed by 2-methylfumaryl-CoA hydratase: Natpe_2591.
11. L-erythro-3-Methylmalyl-CoA => Glyoxylate. Propanoyl-CoA + Glyoxylate <=> L-erythro-3-Methylmalyl-CoA (R00934, EC 4.1.3.24). Catalysed by beta-methylmalyl-CoA/(S)-malyl-CoA lyase: Natpe_2590.
12. Glyoxylate + Acetyl-CoA <=> L-Malyl-CoA. Reaction R00473. No gene is listed for this step.
13. L-Malyl-CoA => (S)-Malate. Reaction R10612. No gene is listed for this step.
14. (S)-Malate <=> Oxaloacetate. (S)-Malate + NAD+ <=> Oxaloacetate + NADH + H+ (R00342, EC 1.1.1.37). Catalysed by malate dehydrogenase: Natpe_2128, Natpe_3827.

Further reactions:
Acetyl-CoA => Acetoacetyl-CoA. 2 Acetyl-CoA <=> CoA + Acetoacetyl-CoA (R00238, EC 2.3.1.9). Catalysed by acetyl-CoA C-acetyltransferase: Natpe_1901, Natpe_2216, Natpe_2523, Natpe_2845.
(R)-3-Hydroxybutanoyl-CoA => Crotonoyl-CoA. (R)-3-Hydroxybutanoyl-CoA <=> Crotonoyl-CoA + H2O (R03027, EC 4.2.1.55). Catalysed by 3-hydroxybutyryl-CoA dehydratase: Natpe_1217, Natpe_2715.
(2S)-Ethylmalonyl-CoA <=> (2R)-Ethylmalonyl-CoA (R09979, EC 5.1.99.1). Catalysed by methylmalonyl-CoA/ethylmalonyl-CoA epimerase: Natpe_2107.
2-Phosphoglycolate => Glycolate. 2-Phosphoglycolate + H2O <=> Glycolate + Orthophosphate (R01334, EC 3.1.3.18). Catalysed by phosphoglycolate phosphatase: Natpe_0571, Natpe_2114; phosphoglycolate phosphatase: Natpe_1015.
Glyoxylate + L-Glutamate => 2-Oxoglutarate + Glycine. Glycine + 2-Oxoglutarate <=> Glyoxylate + L-Glutamate (R00372, EC 2.6.1.44). Catalysed by alanine-glyoxylate transaminase / serine-glyoxylate transaminase / serine-pyruvate transaminase: Natpe_2267.
Glyoxylate => Glycine. L-Alanine + Glyoxylate <=> Pyruvate + Glycine (R00369, EC 2.6.1.44). Catalysed by alanine-glyoxylate transaminase / serine-glyoxylate transaminase / serine-pyruvate transaminase: Natpe_2267.
Glycine => L-Serine. 5,10-Methylenetetrahydrofolate + Glycine + H2O <=> Tetrahydrofolate + L-Serine (R00945, EC 2.1.2.1). Catalysed by glycine hydroxymethyltransferase: Natpe_2511.
L-Serine + Glyoxylate <=> Hydroxypyruvate + Glycine (R00588, EC 2.6.1.45). Catalysed by alanine-glyoxylate transaminase / serine-glyoxylate transaminase / serine-pyruvate transaminase: Natpe_2267.
Glycine => Ammonia. Glycine + Tetrahydrofolate + NAD+ <=> 5,10-Methylenetetrahydrofolate + Ammonia + CO2 + NADH + H+ (R01221, EC 1.4.1.27). Catalysed by glycine cleavage system P protein (glycine dehydrogenase) subunit 1: Natpe_1582; glycine cleavage system P protein (glycine dehydrogenase) subunit 2: Natpe_1583; dihydrolipoyl dehydrogenase: Natpe_0223; glycine cleavage system T protein (aminomethyltransferase): Natpe_0431, Natpe_1564; glycine cleavage system H protein: Natpe_1563.
D-Ribulose 1,5-bisphosphate => D-Ribulose 1-phosphate. D-Ribulose 1,5-bisphosphate + H2O <=> D-Ribulose 1-phosphate + Orthophosphate (R13090, EC 3.1.3.109). Catalysed by ribulose-1,5-bisphosphate 5-phosphatase: Natpe_0786.
D-Ribulose 1-phosphate <=> Glycerone phosphate + Glycolaldehyde (R12696, EC 4.1.2.-). Catalysed by ribulose 1-phosphate aldolase: Natpe_0785.
L-Glutamate => L-Glutamine. ATP + L-Glutamate + Ammonia <=> ADP + Orthophosphate + L-Glutamine (R00253, EC 6.3.1.2). Catalysed by glutamine synthetase: Natpe_0426, Natpe_1114.
L-Glutamine + 2-Oxoglutarate => L-Glutamate. 2 L-Glutamate + 2 Oxidized ferredoxin <=> L-Glutamine + 2-Oxoglutarate + 2 Reduced ferredoxin + 2 H+ (R00021, EC 1.4.7.1). Catalysed by glutamate synthase (ferredoxin): Natpe_0471.
D-Glycerate => 2-Phospho-D-glycerate. D-Glycerate + ATP <=> 2-Phospho-D-glycerate + ADP (R08572, EC 2.7.1.165). Catalysed by glycerate 2-kinase: Natpe_3209.
Acetate => Acetyl-CoA. ATP + Acetate + CoA <=> AMP + Diphosphate + Acetyl-CoA (R00235, EC 6.2.1.1). Catalysed by acetyl-CoA synthetase: Natpe_0314, Natpe_1799, Natpe_1903, Natpe_2678, Natpe_2680, Natpe_2921, Natpe_3072.
N-Formylderivatives => Formate. 10-Formyltetrahydrofolate + H2O <=> Formate + Tetrahydrofolate (R00944, EC 3.5.1.10). Catalysed by formyltetrahydrofolate deformylase: Natpe_3140.

Compounds on the reference map, across all species:
Oxygen; CO2; Ammonia; Pyruvate; Acetyl-CoA; L-Glutamate; 2-Oxoglutarate; Hydrogen peroxide; Acetate; Oxaloacetate; Glycine; Succinate; Glyoxylate; L-Aspartate; Formate; L-Glutamine; L-Serine; Succinyl-CoA; Propanoyl-CoA; Glycerone phosphate; Butanoyl-CoA; (S)-Malate; Citrate; Glycolate; Hydroxypyruvate; 3-Phospho-D-glycerate; Oxalate; D-Glycerate; Glycolaldehyde; Isocitrate; Oxalyl-CoA; Acetoacetyl-CoA; cis-Aconitate; meso-Tartaric acid; 2-Phospho-D-glycerate; (S)-Methylmalonyl-CoA; Formyl-CoA; Crotonoyl-CoA; Pentanoyl-CoA; (R,R)-Tartaric acid; Dihydroxyfumarate; 2-Phosphoglycolate; 4-Hydroxy-2-oxoglutarate; 2-Hydroxy-3-oxopropanoate; D-Ribulose 1,5-bisphosphate; (R)-Methylmalonyl-CoA; Ethylene glycol; Mesaconate; 3-Ethylmalate; 3-Oxalomalate; 3-Propylmalate; Formyl phosphate; 2-Hydroxy-3-oxoadipate; 2-Hydroxy-3-oxosuccinate; trans-2,3-Epoxysuccinate; (R)-3-Hydroxybutanoyl-CoA; L-threo-3-Methylaspartate; L-Malyl-CoA; Iminoaspartate; L-erythro-3-Methylmalyl-CoA; 2-Methylfumaryl-CoA; N-Formylderivatives; (2S)-Ethylmalonyl-CoA; (2S)-Methylsuccinyl-CoA; D-erythro-3-Hydroxyaspartate; (2R)-Ethylmalonyl-CoA; D-Ribulose 1-phosphate

Name of this pathway: Glyoxylate and dicarboxylate metabolism - Natrinema pellirubrum
KEGG pathway npe00630
Class: Metabolism > Carbohydrate metabolism

Modules complete in this genome:
Propanoyl-CoA metabolism, propanoyl-CoA => succinyl-CoA (M00741)
Glycine cleavage system (M00621)
Pentose bisphosphate pathway (nucleoside degradation), archaea, nucleoside/NMP => 3-PGA/glycerone phosphate (M00968)

Related pathways:
Glycolysis / Gluconeogenesis; Citrate cycle (TCA cycle); Pentose phosphate pathway; Ascorbate and aldarate metabolism; Fatty acid degradation; Purine metabolism; Alanine, aspartate and glutamate metabolism; Glycine, serine and threonine metabolism; Cysteine and methionine metabolism; Pyruvate metabolism; Carbon fixation by Calvin cycle; Vitamin B6 metabolism; Nitrogen metabolism
